Oxidative phosphorylation - Halobacteriovorax sp. BALOs_7
KEGG pathway hax00190
Organism: Halobacteriovorax sp. BALOs_7 (Prokaryotes > Bacteria > Bdellovibrionota > Halobacteriovorax)
The steps and any description are KEGG's general ones. This genome's genes are matched to them by orthology.
Class: Metabolism > Energy metabolism

## Reactions
* Succinate + Quinone => Fumarate + Hydroquinone. Quinone + Succinate <=> Hydroquinone + Fumarate (R02164, EC 1.3.5.1). Catalysed by succinate dehydrogenase flavoprotein subunit: sdhA (BALOs_1777); succinate dehydrogenase iron-sulfur subunit: sdhB (BALOs_1778); succinate dehydrogenase cytochrome b subunit: sdhC (BALOs_1776).
* Ubiquinone + NADH + H+ => Ubiquinol + NAD+. Ubiquinone + NADH + H+ + 4 H+ <=> Ubiquinol + NAD+ + 4 H+ (R11945, EC 7.1.1.2). Catalysed by NADH-quinone oxidoreductase subunit A: nuoA (BALOs_0050); NADH-quinone oxidoreductase subunit B: nuoB (BALOs_1082); NADH-quinone oxidoreductase subunit C: nuoC (BALOs_1083); NADH-quinone oxidoreductase subunit D: nuoD (BALOs_1084); NADH-quinone oxidoreductase subunit H: nuoH (BALOs_0051); NADH-quinone oxidoreductase subunit I: nuoI (BALOs_1085); NADH-quinone oxidoreductase subunit J: nuoJ (BALOs_0052); NADH-quinone oxidoreductase subunit K: nuoK (BALOs_0053); NADH-quinone oxidoreductase subunit L: nuoL (BALOs_0054); NADH-quinone oxidoreductase subunit M: nuoM (BALOs_0055); NADH-quinone oxidoreductase subunit N: nuoN (BALOs_0056).

## Other genes on the map
* cyoE (BALOs_0232): protoheme IX farnesyltransferase [K02257; EC 2.5.1.141]
* BALOs_0238: prokaryotic cytochrome C oxidase subunit IV [K02277; EC 7.1.1.9]
* coxC (BALOs_0225): cytochrome c oxidase, subunit III [K02276; EC 7.1.1.9]
* coxC (BALOs_0235): cytochrome c oxidase, subunit III [K02276; EC 7.1.1.9]
* coxA (BALOs_0234): cytochrome C and quinol oxidase polypeptide I [K02274; EC 7.1.1.9]
* coxB (BALOs_0233): COX2/NosJ periplasmic domain protein [K02275; EC 7.1.1.9]
* BALOs_0231: cytochrome oxidase assembly protein [K02259; EC 1.17.99.9]
* BALOs_1821: hypothetical protein [K15862; EC 7.1.1.9]
* BALOs_1822: cytochrome C oxidase, Cbb3-type, CcoQ subunit [K00407]
* ccoP (BALOs_1823): cytochrome C [K00406]
* BALOs_3035: ATP synthase F1, alpha subunit [K02111; EC 7.1.2.2, 7.2.2.1]
* BALOs_3033: ATP synthase F1, beta subunit [K02112; EC 7.1.2.2, 7.2.2.1]
* BALOs_3034: ATP synthase F1, gamma subunit [K02115]
* BALOs_3036: putative ATP synthase F1, delta subunit [K02113]
* BALOs_3032: ATP synthase F1, epsilon subunit [K02114]
* BALOs_0011: ATP synthase F0, A subunit [K02108]
* BALOs_3037: ATP synthase B/B' CF(0) [K02109]
* BALOs_3038: ATP synthase B/B' CF(0) [K02109]
* BALOs_0012: ATP synthase subunit C [K02110]
* ppa (BALOs_1140): inorganic diphosphatase [K01507; EC 3.6.1.1]

## Modules complete in this genome
* Cytochrome c oxidase, cbb3-type (M00156)
* Cytochrome c oxidase, prokaryotes (M00155)
* F-type ATPase, prokaryotes and chloroplasts (M00157)
